Aminoacyl-tRNA biosynthesis - Bartonella vinsonii subsp. berkhoffii
KEGG pathway bvn00970
Organism: Bartonella vinsonii subsp. berkhoffii (Prokaryotes > Bacteria > Alphaproteobacteria > Bartonella)
The steps and any description are KEGG's general ones. This genome's genes are matched to them by orthology.
Class: Genetic Information Processing > Translation

[Reactions]
* L-Asparaginyl-tRNA(Asn) => L-Aspartyl-tRNA(Asn). L-Asparaginyl-tRNA(Asn) + L-Glutamate + Orthophosphate + ADP <=> L-Aspartyl-tRNA(Asn) + L-Glutamine + ATP + H2O (R04212, EC 6.3.5.6). Catalysed by aspartyl-tRNA(Asn)/glutamyl-tRNA(Gln) amidotransferase subunit A: gatA (BVwin_06900); aspartyl-tRNA(Asn)/glutamyl-tRNA(Gln) amidotransferase subunit B: gatB (BVwin_05320); aspartyl-tRNA(Asn)/glutamyl-tRNA(Gln) amidotransferase subunit C: gatC (BVwin_06890).
* Glutaminyl-tRNA => L-Glutamyl-tRNA(Gln). Glutaminyl-tRNA + L-Glutamate + Orthophosphate + ADP <=> L-Glutamyl-tRNA(Gln) + L-Glutamine + ATP + H2O (R03905, EC 6.3.5.7). Catalysed by aspartyl-tRNA(Asn)/glutamyl-tRNA(Gln) amidotransferase subunit A: gatA; aspartyl-tRNA(Asn)/glutamyl-tRNA(Gln) amidotransferase subunit B: gatB; aspartyl-tRNA(Asn)/glutamyl-tRNA(Gln) amidotransferase subunit C: gatC.
* L-Glutamate => L-Glutamyl-tRNA(Glu). tRNA(Glu) + L-Glutamate + ATP <=> L-Glutamyl-tRNA(Glu) + Diphosphate + AMP (R05578, EC 6.1.1.17). Catalysed by glutamyl-tRNA synthetase: gltX (BVwin_03920), gltx2 (BVwin_03990).

[Other genes on the map]
* trnA (BVwin_t001): tRNA-Ala [K14218]
* trnA (BVwin_t034): tRNA-Ala [K14218]
* trnA (BVwin_t038): tRNA-Ala [K14218]
* trnR (BVwin_t002): tRNA-Arg [K14219]
* trnR (BVwin_t008): tRNA-Arg [K14219]
* trnR (BVwin_t024): tRNA-Arg [K14219]
* trnN (BVwin_t028): tRNA-Asn [K14220]
* trnD (BVwin_t019): tRNA-Asp [K14221]
* trnC (BVwin_t027): tRNA-Cys [K14222]
* trnQ (BVwin_t007): tRNA-Gln [K14223]
* trnQ (BVwin_t036): tRNA-Gln [K14223]
* trnE (BVwin_t026): tRNA-Glu [K14224]
* trnG (BVwin_t011): tRNA-Gly [K14225]
* trnG (BVwin_t042): tRNA-Gly [K14225]
* trnH (BVwin_t006): tRNA-His [K14226]
* trnI (BVwin_t035): tRNA-Ile [K14227]
* trnI (BVwin_t039): tRNA-Ile [K14227]
* trnL (BVwin_t009): tRNA-Leu [K14228]
* trnL (BVwin_t015): tRNA-Leu [K14228]
* trnL (BVwin_t021): tRNA-Leu [K14228]
* trnL (BVwin_t031): tRNA-Leu [K14228]
* trnL (BVwin_t041): tRNA-Leu [K14228]
* trnK (BVwin_t014): tRNA-Lys [K14229]
* trnK (BVwin_t017): tRNA-Lys [K14229]
* trnM (BVwin_t029): tRNA-Met [K14230]
* trnM (BVwin_t030): tRNA-Met [K14230]
* trnM (BVwin_t033): tRNA-Met [K14230]
* trnM (BVwin_t037): tRNA-Met [K14230]
* trnF (BVwin_t005): tRNA-Phe [K14231]
* trnP (BVwin_t022): tRNA-Pro [K14232]
* trnP (BVwin_t025): tRNA-Pro [K14232]
* trnS (BVwin_t003): tRNA-Ser [K14233]
* trnS (BVwin_t004): tRNA-Ser [K14233]
* trnS (BVwin_t018): tRNA-Ser [K14233]
* trnS (BVwin_t032): tRNA-Ser [K14233]
* trnT (BVwin_t013): tRNA-Thr [K14234]
* trnT (BVwin_t016): tRNA-Thr [K14234]
* trnT (BVwin_t040): tRNA-Thr [K14234]
* trnW (BVwin_t012): tRNA-Trp [K14235]
* trnY (BVwin_t010): tRNA-Tyr [K14236]
* trnV (BVwin_t020): tRNA-Val [K14237]
* trnV (BVwin_t023): tRNA-Val [K14237]
